Carbohydrate metabolism > starch metabolism > degradation > hydrolysis and phosphorolysis
Elaeis guineensis, MapMan bin assignment (PLAZA 5.0)

Identifier: 3.2.3.3
Parent bin: Carbohydrate metabolism > starch metabolism > degradation
Child terms with annotated genes: Carbohydrate metabolism > starch metabolism > degradation > hydrolysis and phosphorolysis > amylase activities (12); Carbohydrate metabolism > starch metabolism > degradation > hydrolysis and phosphorolysis > starch-debranching activities (1); Carbohydrate metabolism > starch metabolism > degradation > hydrolysis and phosphorolysis > plastidial glucanotransferase (DPE1) (1); Carbohydrate metabolism > starch metabolism > degradation > hydrolysis and phosphorolysis > plastidial alpha-glucan phosphorylase (1)

Carbohydrate metabolism > starch metabolism > degradation > hydrolysis and phosphorolysis > amylase activities (12):
p5.00_sc00197_p0037, p5.00_sc00032_p0138, p5.00_sc00118_p0064, p5.00_sc01149_p0001, p5.00_sc00101_p0032, p5.00_sc00038_p0184, p5.00_sc00028_p0022, p5.00_sc00023_p0190, p5.00_sc00231_p0017, p5.00_sc00101_p0033, p5.00_sc00018_p0211, p5.00_sc00048_p0081

Carbohydrate metabolism > starch metabolism > degradation > hydrolysis and phosphorolysis > starch-debranching activities (1):
- p5.00_sc00140_p0050

Carbohydrate metabolism > starch metabolism > degradation > hydrolysis and phosphorolysis > plastidial glucanotransferase (DPE1) (1):
p5.00_sc00054_p0073

Carbohydrate metabolism > starch metabolism > degradation > hydrolysis and phosphorolysis > plastidial alpha-glucan phosphorylase (1):
p5.00_sc00118_p0043
